Cysteine biosynthesis in Streptosporangium roseum DSM 43021

Genome GCF_000024865.1 (Actinomycetota); 7 of 8 orthologous groups present.

- CysN, Sulfate adenylyltransferase large subunit (COG2895; EC 2.7.7.4): SROS_RS41555 (WP_012894971.1, 420 aa)
- MET3, Sulfate adenylyltransferase small subunit (COG2046; EC 2.7.7.4): SROS_RS41495 (WP_012894958.1, 409 aa)
- CysC, Adenylylsulfate kinase (COG0529; EC 2.7.1.25): SROS_RS41495 (WP_012894958.1, 409 aa)
- CysH, Phosphoadenylyl sulfate (PAPS) reductase (COG0175; EC 1.8.4.8): SROS_RS32345 (WP_012893137.1, 242 aa), SROS_RS41560 (WP_012894972.1, 304 aa), SROS_RS41950 (WP_012895054.1, 278 aa)
- CysJ, Sulfite reductase alpha subunit (flavoprotein) (COG0369; EC 1.8.1.2): SROS_RS20015 (WP_012890770.1, 1405 aa), SROS_RS31005 (WP_012892870.1, 1055 aa)
- CysI, Sulfite reductase beta subunit (hemoprotein) (COG0155; EC 1.8.1.2): SROS_RS26950 (WP_012892081.1, 473 aa), SROS_RS32335 (WP_012893135.1, 560 aa)
- CysK, Cysteine synthase (COG0031; EC 2.5.1.47): SROS_RS08320 (WP_012888464.1, 315 aa), SROS_RS18220 (WP_012890417.1, 351 aa), SROS_RS24030 (WP_012891509.1, 379 aa), SROS_RS38480 (WP_012894369.1, 358 aa), SROS_RS41385 (WP_012894937.1, 456 aa)
Not found in this genome: CysE (COG1045)
